Arginine and proline metabolism - Terrisporobacter glycolicus
KEGG pathway tgc00330
Organism: Terrisporobacter glycolicus (Prokaryotes > Bacteria > Clostridia > Terrisporobacter)
Genes are placed on KEGG's reference pathway by orthology. The organism may not use every step.
Only part of this genome's gene assignments is listed here.
Class: Metabolism > Amino acid metabolism

## Polyamine biosynthesis, arginine => agmatine => putrescine => spermidine (module M00133, complete in this genome)
Step 1: L-Arginine => Agmatine. L-Arginine <=> Agmatine + CO2 (R00566, EC 4.1.1.19). Catalysed by arginine decarboxylase: L0P85_00005, L0P85_14665.
Step 2: Agmatine => Putrescine. Agmatine + H2O <=> Putrescine + Urea (R01157, EC 3.5.3.11). Catalysed by agmatinase: speB (L0P85_14650).
Step 3: New starting compound: S-Adenosyl-L-methionine => S-Adenosylmethioninamine. S-Adenosyl-L-methionine + H+ <=> S-Adenosylmethioninamine + CO2 (R00178, EC 4.1.1.50). Catalysed by S-adenosylmethionine decarboxylase: speD (L0P85_14660).
Step 4: S-Adenosylmethioninamine + Putrescine => Spermidine. S-Adenosylmethioninamine + Putrescine <=> 5'-Methylthioadenosine + Spermidine (R01920, EC 2.5.1.16). Catalysed by spermidine synthase: speE (L0P85_14655).

## Further reactions
(S)-1-Pyrroline-5-carboxylate <=> L-Proline. L-Proline + NADP+ <=> (S)-1-Pyrroline-5-carboxylate + NADPH + H+ (R01251, EC 1.5.1.2). Catalysed by pyrroline-5-carboxylate reductase: proC (L0P85_05920), proC (L0P85_07755).
(S)-1-Pyrroline-5-carboxylate <=> L-Proline. L-Proline + NAD+ <=> (S)-1-Pyrroline-5-carboxylate + NADH + H+ (R01248, EC 1.5.1.2). Catalysed by pyrroline-5-carboxylate reductase: proC.
L-Arginine => L-Ornithine. L-Arginine + H2O <=> L-Ornithine + Urea (R00551, EC 3.5.3.1). Catalysed by arginase: L0P85_07940.
4-Guanidinobutanamide => 4-Guanidinobutanoate. 4-Guanidinobutanamide + H2O <=> 4-Guanidinobutanoate + Ammonia (R03180, EC 3.5.1.4). Catalysed by amidase: L0P85_12030.
Putrescine => N-Acetylputrescine. Acetyl-CoA + Putrescine <=> CoA + N-Acetylputrescine (R01154, EC 2.3.1.57). Catalysed by diamine N-acetyltransferase: L0P85_08935.
L-1-Pyrroline-3-hydroxy-5-carboxylate => Hydroxyproline. Hydroxyproline + NAD+ <=> L-1-Pyrroline-3-hydroxy-5-carboxylate + NADH + H+ (R03291, EC 1.5.1.2). Catalysed by pyrroline-5-carboxylate reductase: proC.
Hydroxyproline => (S)-1-Pyrroline-5-carboxylate. Hydroxyproline <=> (S)-1-Pyrroline-5-carboxylate + H2O (R11819, EC 4.2.1.172). Catalysed by trans-4-hydroxy-L-proline dehydratase: L0P85_07750.
L-1-Pyrroline-3-hydroxy-5-carboxylate => Hydroxyproline. Hydroxyproline + NADP+ <=> L-1-Pyrroline-3-hydroxy-5-carboxylate + NADPH + H+ (R03293, EC 1.5.1.2). Catalysed by pyrroline-5-carboxylate reductase: proC.
L-erythro-4-Hydroxyglutamate => (4R)-4-Hydroxy-2-oxoglutarate. L-erythro-4-Hydroxyglutamate + 2-Oxoglutarate <=> (4R)-4-Hydroxy-2-oxoglutarate + L-Glutamate (R05052, EC 2.6.1.1). Catalysed by aspartate aminotransferase: L0P85_05260, L0P85_12375, L0P85_17930.
L-Proline <=> D-Proline (R01255, EC 5.1.1.4). Catalysed by proline racemase: L0P85_02860.
D-Proline => 5-Aminopentanoate. 5-Aminopentanoate <=> D-Proline (R02825, EC 1.21.4.1, 1.4.1.12). Catalysed by D-proline reductase (dithiol) PrdA: prdA (L0P85_17400); D-proline reductase (dithiol) PrdB: prdB (L0P85_17390); 2,4-diaminopentanoate dehydrogenase: ord (L0P85_04325).
Peptide => L-Proline. Peptide + H2O <=> L-Proline + Peptide (R00135, EC 3.4.11.5). Catalysed by proline iminopeptidase: L0P85_17195.

## Other genes on the map
L0P85_02040: hypothetical protein [K28013; EC 4.3.1.12]

## Modules complete in this genome
Polyamine biosynthesis, arginine => agmatine => putrescine => spermidine (M00133)
